Organism: Acetobacter senegalensis. Proteins placed by automatic annotation (unreviewed entries).

Sub-pathway: propanoate from L-threonine
Step 1 of 4: threonine ammonia-lyase (EC 4.3.1.19); L-serine ammonia-lyase (EC 4.3.1.17). Genes: ASN_170 (A0A0U5EQL7)
  L-threonine = 2-oxobutanoate + NH4(+) [RHEA:22108]
  L-serine = pyruvate + NH4(+) [RHEA:19169]

Pathway: L-threonine degradation via propanoate pathway (amino-acid degradation) in Acetobacter senegalensis.
